FMN biosynthesis in Pseudarthrobacter sulfonivorans

Class: Cofactor biosynthesis. Proteins placed by automatic annotation (unreviewed entries).

Sub-pathway: FMN from riboflavin (ATP route)
Step 1 of 1: riboflavin kinase (EC 2.7.1.26); FAD synthase (EC 2.7.7.2). Genes: AU252_03245 (A0A0U3NTY6)
  riboflavin + ATP = FMN + ADP + H(+) [RHEA:14357]
  FMN + ATP + H(+) = FAD + diphosphate [RHEA:17237]
